53378.3 (emmamglass/ProbioticsAndWomensHealth): Nitrotoluene degradation
Organism: Mycobacterium paraffinicum
4 reactions and 4 genes.
The model file names no subsystems; reactions are grouped by the subsystem or pathway that their identifiers have in BiGG, VMH, KEGG or MetaCyc, so a group may be only a fragment of its pathway.
The model names genes by KEGG entries, such as mhad:B586_04480. These are probably homologs, not this organism's own genes.

- 2,4-Diamino-6-nitrotoluene + Acetyl-CoA → 4-Acetamido-2-amino-6-nitrotoluene + CoA in the cytosol. acetyl-CoA:2,4-diamino-6-nitrotoluene N-acetyltransferase (EC 2.3.1.5), encoded by mhad:B586_04480.
- Trinitrotoluene + 2 NADPH + 2 H+ ⇌ 4-Hydroxylamino-2,6-dinitrotoluene + H2O + 2 NADP in the cytosol. rxn07804 (EC 1.-.-.-), encoded by acm:AciX9_1179 or pmeg:FNZ07_14645 or smon:AWR27_16605.
- 2 NADH + 2 H+ + Trinitrotoluene ⇌ H2O + 2 NAD + 4-Hydroxylamino-2,6-dinitrotoluene in the cytosol. rxn07807 (EC 1.-.-.-), encoded by acm:AciX9_1179 or pmeg:FNZ07_14645 or smon:AWR27_16605.
- 2 NADH + 2 H+ + Trinitrotoluene ⇌ 2-Hydroxylamino-4,6-dinitrotoluene + H2O + 2 NAD in the cytosol. rxn07832 (EC 1.-.-.-), encoded by acm:AciX9_1179 or pmeg:FNZ07_14645 or smon:AWR27_16605.